CTP biosynthesis via salvage pathway in Pycnococcus provasolii

Class: Pyrimidine metabolism. Proteins placed by automatic annotation (unreviewed entries).

Sub-pathway: CTP from cytidine
Step 1 of 3: uridine/cytidine kinase (EC 2.7.1.48). Genes: PPROV_000902400 (A0A830HUC8)
  uridine + ATP = UMP + ADP + H(+) [RHEA:16825]
  cytidine + ATP = CMP + ADP + H(+) [RHEA:24674]
